Amino Acid Metabolism in Sphaerobacter thermophilus DSM 20745
Subsystem of EMBL GEMs Sphaerobacter thermophilus DSM 20745, a genome-scale metabolic model of Sphaerobacter thermophilus DSM 20745. It holds 3 reactions and 2 genes.
The model file names no subsystems; reactions are grouped by the subsystem or pathway that their identifiers have in BiGG, VMH, KEGG or MetaCyc, so a group may be only a fragment of its pathway.

- N2-Acetyl-L-ornithine + L-Glutamate ⇌ N-Acetyl-L-glutamate + Ornithine in the cytosol. Ornithine transacetylase (EC 2.3.1.35), encoded by WP_012872990.1.
- ATP + CoA + 4-Hydroxyphenylacetate → AMP + Diphosphate + 4 Hydroxyphenylacetyl CoA C29H42N7O18P3S in the cytosol. Phenylacetate-CoA ligase (hydroxyphenylacetate) (EC 6.2.1.-), encoded by WP_041400587.1.
- ATP + CoA + Indole 3 acetate → AMP + Diphosphate + S-2-(indol-3-yl)acetyl-CoA in the cytosol. Phenylacetate-CoA ligase (indoleacetate), encoded by WP_041400587.1.

Genes: WP_012872990.1, WP_041400587.1